Organism: Ruegeria pomeroyi DSS-3. Proteins placed by automatic annotation (unreviewed entries).

Sub-pathway: L-homocysteine from O-succinyl-L-homoserine
Step 1 of 1. Genes: metZ (SPO1351, Q5LTR2)
  O-succinyl-L-homoserine + hydrogen sulfide = L-homocysteine + succinate [RHEA:27826]

Sub-pathway: L-homoserine from L-aspartate
Step 1 of 3: aspartate kinase (EC 2.7.2.4). Genes: SPO3035 (Q5LP17)
  L-aspartate + ATP = 4-phospho-L-aspartate + ADP [RHEA:23776]
Step 2 of 3: aspartate-semialdehyde dehydrogenase (EC 1.2.1.11). Genes: asd (SPO3712, Q5LM52)
  L-aspartate 4-semialdehyde + phosphate + NADP(+) = 4-phospho-L-aspartate + NADPH + H(+) [RHEA:24284]

Not placed at a step:
Other members. Genes: hom (SPO1734, Q5LSN3)

Pathway: L-methionine biosynthesis via de novo pathway (amino-acid biosynthesis) in Ruegeria pomeroyi DSS-3.
